Alanine and aspartate metabolism in Afipia birgiae 34632
Subsystem of AGORA2 Afipia birgiae 34632, a genome-scale metabolic model of Afipia birgiae 34632, version 2.01. It holds 10 reactions and 16 genes.

reaction | equation | compartment | EC | gene rule | PMID
Alanine Racemase | L-alanine ⇌ D-alanine | cytosol | 5.1.1.1 | 1197906.5.941.peg or 1197906.5.2338.peg | -
D-alanine--D-alanine ligase (EC 6.3.2.4) | 2 D-alanine + ATP → ADP + D-Alanyl-D-alanine + proton + hydrogenphosphate | cytosol | 6.3.2.4 | - | -
D-Amino acid dehydrogenase | D-alanine + Flavin adenine dinucleotide oxidized + Water → Flavin adenine dinucleotide reduced + Ammonium + Pyruvate | cytosol | 1.4.99.1 | g.25402.CDS.452 | -
ala-L[c]:3-oxopropanoate aminotransferase | 2-methyl-3-oxopropanoate + L-alanine ⇌ (S)-3-aminoisobutyric acid + Pyruvate | cytosol | 2.6.1.18 | g.25402.CDS.375 | -
Argininosuccinate Lyase | N(omega)-(L-Arginino)succinate ⇌ L-arginine + Fumarate | cytosol | 4.3.2.1 | 1197906.5.1195_25.peg or 1197906.5.4947_26.peg | -
Argininosuccinate Synthase | L-aspartate + ATP + L-citrulline → AMP + N(omega)-(L-Arginino)succinate + proton + Diphosphate | cytosol | 6.3.4.5 | 1197906.5.4101_23.peg | -
Asparagine Synthase (Glutamine-Hydrolysing) | L-aspartate + ATP + L-glutamine + Water → AMP + L-asparagine + L-glutamate + proton + Diphosphate | cytosol | 6.3.5.4 | 1197906.5.3069_11.peg or 1197906.5.3091_11.peg | -
L-Asparagine Amidohydrolase / Cyanoamino Acid Metabolism / Nitrogen Metabolism Ec:3.5.1.1 Ec:3.5.1.38 | L-asparagine + Water → L-aspartate + Ammonium | cytosol | 3.5.1.38 | 1197906.5.3690_15.peg | -
L-aspartase | L-aspartate → Fumarate + Ammonium | cytosol | 4.3.1.1 | 1197906.5.peg.4525 | -
Aspartate Transaminase | 2-Oxoglutarate + L-aspartate ⇌ L-glutamate + Oxaloacetate | cytosol | 2.6.1.1 | 1197906.5.2130.peg or 1197906.5.2657.peg or 1197906.5.2998.peg or 1197906.5.5170.peg or 1197906.5.580.peg | -